Aromatic Compounds Degradation, B Ketoadipate pathway in Solibacillus silvestris DSM 12223
Subsystem of EMBL GEMs Solibacillus silvestris DSM 12223, a genome-scale metabolic model of Solibacillus silvestris DSM 12223. It holds 5 reactions and 4 genes.
The model file names no subsystems; reactions are grouped by the subsystem or pathway that their identifiers have in BiGG, VMH, KEGG or MetaCyc, so a group may be only a fragment of its pathway.

reaction | equation | compartment | EC | gene rule | PMID
Catechol 1,2-dioxygenase; | O2 + Catechol -> 2 H+ + Cis,cis-Muconate | cytosol | 1.13.11.1 | - | -
Muconate cycloisomerase | H+ + Cis,cis-Muconate <-> Mucolactone | cytosol | 5.5.1.1 | WP_039966975.1 | -
Mucolactone isomerase | Mucolactone <-> 5-Oxo-4,5-dihydrofuran-2-acetate | cytosol | 5.3.3.4 | - | -
3-oxoadipate enol-lactone hydrolase | H2O + 5-Oxo-4,5-dihydrofuran-2-acetate -> H+ + 3-Oxoadipate | cytosol | 3.1.1.24 | WP_008407103.1 | -
3-oxoadipate CoA-transferase | Succinyl-CoA + 3-Oxoadipate -> 3-Oxoadipyl-CoA + Succinate | cytosol | 2.8.3.6 | WP_008405296.1 and WP_008405297.1 | -

Genes: WP_008405296.1, WP_008405297.1, WP_039966975.1, WP_008407103.1